AMP biosynthesis via de novo pathway in Mycobacterium scrofulaceum

Class: Purine metabolism. Proteins placed by automatic annotation (unreviewed entries).

Sub-pathway: AMP from IMP
Step 1 of 2: adenylosuccinate synthase (EC 6.3.4.4). Genes: purA (BST44_15740, A0A1X0KDB2)
  IMP + L-aspartate + GTP = N(6)-(1,2-dicarboxyethyl)-AMP + GDP + phosphate + 2 H(+) [RHEA:15753]
Step 2 of 2: adenylosuccinate lyase (EC 4.3.2.2). Genes: BST44_13225 (A0A1X0KGF4)
  N(6)-(1,2-dicarboxyethyl)-AMP = fumarate + AMP [RHEA:16853]
  (2S)-2-[5-amino-1-(5-phospho-beta-D-ribosyl)imidazole-4-carboxamido]succinate = 5-amino-1-(5-phospho-beta-D-ribosyl)imidazole-4-carboxamide + fumarate [RHEA:23920]
